A KEGG organism pathway
Organism: Yersinia pestis CO92 (biovar Orientalis) (Prokaryotes > Bacteria > Enterobacteria > Yersinia)
Genes are placed on KEGG's reference pathway by orthology. The organism may not use every step.

Reactions
L-Aspartate => 4-Phospho-L-aspartate. ATP + L-Aspartate <=> ADP + 4-Phospho-L-aspartate (R00480, EC 2.7.2.4). Catalysed by aspartate kinase: apk (YPO3719); bifunctional aspartokinase / homoserine dehydrogenase 1: thrA (YPO0459); bifunctional aspartokinase / homoserine dehydrogenase 2: metL (YPO0116).
Sulfate => Adenylyl sulfate. ATP + Sulfate <=> Diphosphate + Adenylyl sulfate (R00529, EC 2.7.7.4). Catalysed by sulfate adenylyltransferase subunit 1: cysN (YPO3365); sulfate adenylyltransferase subunit 2: cysD (YPO3366).
Pyruvate + L-Aspartate 4-semialdehyde => (2S,4S)-4-Hydroxy-2,3,4,5-tetrahydrodipicolinate. L-Aspartate 4-semialdehyde + Pyruvate <=> (2S,4S)-4-Hydroxy-2,3,4,5-tetrahydrodipicolinate + H2O (R10147, EC 4.3.3.7). Catalysed by 4-hydroxy-tetrahydrodipicolinate synthase: dapA (YPO3062).
(2S,4S)-4-Hydroxy-2,3,4,5-tetrahydrodipicolinate => 2,3,4,5-Tetrahydrodipicolinate. 2,3,4,5-Tetrahydrodipicolinate + NAD+ + H2O <=> (2S,4S)-4-Hydroxy-2,3,4,5-tetrahydrodipicolinate + NADH + H+ (R04198, EC 1.17.1.8). Catalysed by 4-hydroxy-tetrahydrodipicolinate reductase: b0031 (YPO0480).
(2S,4S)-4-Hydroxy-2,3,4,5-tetrahydrodipicolinate => 2,3,4,5-Tetrahydrodipicolinate. 2,3,4,5-Tetrahydrodipicolinate + NADP+ + H2O <=> (2S,4S)-4-Hydroxy-2,3,4,5-tetrahydrodipicolinate + NADPH + H+ (R04199, EC 1.17.1.8). Catalysed by 4-hydroxy-tetrahydrodipicolinate reductase: b0031.

Other genes on the map
asd (YPO3949): aspartate semialdehyde dehydrogenase [K00133; EC 1.2.1.11]

Compounds on the reference map, across all species
S-Adenosyl-L-methionine; Pyruvate; L-Aspartate; Sulfate; L-Arginine; L-Serine; L-Tyrosine; L-Threonine; Adenylyl sulfate; L-Aspartate 4-semialdehyde; Isonocardicin A; 3-(4-Hydroxyphenyl)pyruvate; Nocardicin E; Nocardicin A; 4-Phospho-L-aspartate; (S)-4-Hydroxymandelate; 4-Hydroxyphenylglyoxylate; 2,3,4,5-Tetrahydrodipicolinate; N-Acetyl-L-2-amino-6-oxopimelate; L-4-Hydroxyphenylglycine; SQ 26180; Nocardicin C; Isonocardicin C; Nocardicin G; (2S,4S)-4-Hydroxy-2,3,4,5-tetrahydrodipicolinate; C20911; C20912; C20913; C20914; C20915; C20916; Tabtoxin; Tabtoxinine-beta-lactam; Isotabtoxin; Tabtoxinine-delta-lactam; N1-Acetyl-tabtoxinine-beta-lactam; Sulfazecin; MM 42842; 3alpha-Hydroxy-3-aminoacylmonobactamic acid

Name of this pathway: Monobactam biosynthesis - Yersinia pestis CO92 (biovar Orientalis)
KEGG pathway ype00261
Class: Metabolism > Biosynthesis of other secondary metabolites

Monobactams are beta-lactam antibiotics containing a monocyclic beta-lactam nucleus, which is structurally different from penicillin and cephalosporin core structures with another fused ring. This diagram shows biosynthesis of nocardicin A, a naturally occurring monobactam, via the pentapeptide formed by condensation of L-4-hydroxyphenylglycine (L-pHPG), L-arginine and L-serine. Other naturally occurring monobactams are also shown but the biosynthetic pathway is not yet fully characterized. Sulfazecin and other 3-aminomonobactamic acid derivatives are derived from serine or threonine, and tabtoxinine-beta-lactam is a phytotoxin. Aztreonam, a synthetic monobactam originally isolated as SQ 26,180 from Chromobacterium violaceum, is the first clinically used monobactam.

Related pathways
Alanine, aspartate and glutamate metabolism; Glycine, serine and threonine metabolism; Lysine biosynthesis; Phenylalanine, tyrosine and tryptophan biosynthesis
